Organism: Triticum dicoccoides
Source: MapMan bin assignment (PLAZA 5.0)

Genes assigned to this bin (1):
- TRIDC2AG035150

MapMan bin: Photosynthesis > photophosphorylation > cytochrome b6/f complex > component PetL/VI
Identifier: 1.1.2.6
Parent bin: Photosynthesis > photophosphorylation > cytochrome b6/f complex
